Pathway: mTOR signaling pathway - Phyllostomus discolor (pale spear-nosed bat)
KEGG pathway pdic04150
Organism: Phyllostomus discolor (pale spear-nosed bat) (Eukaryotes > Animals > Mammals > Chiroptera)
Genes are placed on KEGG's reference pathway by orthology. The organism may not use every step.
Class: Environmental Information Processing > Signal transduction

The mammalian (mechanistic) target of rapamycin (mTOR) is a highly conserved serine/threonine protein kinase, which exists in two complexes termed mTOR complex 1 (mTORC1) and 2 (mTORC2). mTORC1 contains mTOR, Raptor, PRAS40, Deptor, mLST8, Tel2 and Tti1. mTORC1 is activated by the presence of growth factors, amino acids, energy status, stress and oxygen levels to regulate several biological processes, including lipid metabolism, autophagy, protein synthesis and ribosome biogenesis. On the other hand, mTORC2, which consists of mTOR, mSin1, Rictor, Protor, Deptor, mLST8, Tel2 and Tti1, responds to growth factors and controls cytoskeletal organization, metabolism and survival.

Interactions and regulation (reference wiring, genes placed by orthology):
L-Leucine inhibits SESN2.
SESN2 inhibits MIOS group (MIOS, SEH1L, WDR24, WDR59, SEC13, 114489679 [SEC13]).
MIOS group inhibits DEPDC5/NPRL2/NPRL3.
DEPDC5/NPRL2/NPRL3 inhibits RRAGA/RRAGB/114504079 [RRAGA_B].
RRAGA/RRAGB/114504079 [RRAGA_B] binds RRAGD/RRAGC.
L-Arginine inhibits CASTOR1.
CASTOR1 inhibits MIOS group.
CASTOR1 binds CASTOR2.
SLC7A5 binds 114499141 [SLC3A2]/114499411 [SLC3A2].
AMP activates PRKAA2/PRKAA1.
PRKAA2/PRKAA1 activates the complex of TSC1/TSC2 + TBC1D7 by phosphorylation.
PRKAA2/PRKAA1 inhibits MTOR by phosphorylation.
The complex of TSC1/TSC2 + TBC1D7 inhibits RHEB.
RHEB activates MTOR.
MTOR binds MLST8, TELO2, RPTOR and TTI1.
MTOR activates CLIP1, GRB10, LPIN1/LPIN2/LPIN3 and RPS6KB2/RPS6KB1 by phosphorylation.
MTOR inhibits ULK1/ULK2 and EIF4EBP1 by phosphorylation.
TELO2 binds TTI1.
EIF4EBP1 inhibits EIF4E/EIF4E2/EIF4E1B.
RPS6KB2/RPS6KB1 activates EIF4B and 114505282 [RP-S6e] by phosphorylation.
The complex of STK11 + STRADA/STRADB + CAB39/CAB39L activates PRKAA2/PRKAA1 by phosphorylation.
SLC38A9 activates LAMTOR1 group (LAMTOR1, LAMTOR2, LAMTOR3, LAMTOR4, LAMTOR5).
LAMTOR1 group activates the complex of RRAGA/RRAGB/114504079 [RRAGA_B] + RRAGD/RRAGC.
The complex of RRAGA/RRAGB/114504079 [RRAGA_B] + RRAGD/RRAGC activates MTOR.
ATP6V1A group (ATP6V1A, ATP6V1B1, ATP6V1B2, ATP6V1C2, ATP6V1C1, ATP6V1D, ATP6V1E2, ATP6V1E1, ATP6V1F, ATP6V1G2, ATP6V1G1, ATP6V1G3, ATP6V1H) activates LAMTOR1 group.
FNIP1/FNIP2 binds FLCN.
The complex of FLCN + FNIP1/FNIP2 activates the complex of RRAGA/RRAGB/114504079 [RRAGA_B] + RRAGD/RRAGC.
SKP2 inhibits RRAGA/RRAGB/114504079 [RRAGA_B] by ubiquitination.
RNF152 inhibits RRAGA/RRAGB/114504079 [RRAGA_B] by ubiquitination.
WNT1 group (WNT1, WNT2B, WNT2, WNT3, WNT3A, WNT4, WNT5A, WNT5B, WNT6, WNT7A, WNT7B, WNT8B, WNT8A, WNT9B, WNT9A, WNT10A, WNT10B, WNT11, WNT16) activates the complex of FZD7 group (FZD7, FZD1, FZD2, FZD3, FZD4, FZD8, FZD5, FZD6, FZD10, FZD9) + LRP5/LRP6.
The complex of FZD7 group + LRP5/LRP6 activates DVL3/DVL1/DVL2.
DVL3/DVL1/DVL2 inhibits GSK3B.
GSK3B activates the complex of TSC1/TSC2 + TBC1D7 by phosphorylation.
TNF activates TNFRSF1A.
TNFRSF1A activates IKBKB.
IKBKB inhibits the complex of TSC1/TSC2 + TBC1D7 by phosphorylation.
FZD7 group binds LRP5/LRP6.
DDIT4 activates the complex of TSC1/TSC2 + TBC1D7.
DEPTOR inhibits MTOR.
PTEN inhibits Phosphatidylinositol-3,4,5-trisphosphate by phosphorylation.
Phosphatidylinositol-3,4,5-trisphosphate activates PDPK1.
PDPK1 activates AKT1/AKT2/AKT3 by phosphorylation.
AKT1/AKT2/AKT3 activates CHUK.
AKT1/AKT2/AKT3 inhibits AKT1S1 and the complex of TSC1/TSC2 + TBC1D7 by phosphorylation.
AKT1S1 inhibits RPTOR and MTOR.
CHUK activates MTOR by phosphorylation.
MTOR binds RICTOR.
MTOR activates RHOA/114502952 [RHOA], PRKCA/PRKCB/PRKCG and SGK1 by phosphorylation.
RICTOR binds MAPKAP1 and PRR5L/PRR5.
IGF1/INS activates IGF1R/INSR.
IGF1R/INSR activates GRB2 and IRS1.
GRB2 activates SOS2/SOS1.
SOS2/SOS1 activates HRAS/KRAS/NRAS.
HRAS/KRAS/NRAS activates BRAF/RAF1.
BRAF/RAF1 activates MAP2K1/MAP2K2 by phosphorylation.
MAP2K1/MAP2K2 activates MAPK3/MAPK1 by phosphorylation.
MAPK3/MAPK1 activates RPS6KA2 group (RPS6KA2, RPS6KA1, RPS6KA6, RPS6KA3) by phosphorylation.
MAPK3/MAPK1 inhibits the complex of TSC1/TSC2 + TBC1D7 by phosphorylation.
RPS6KA2 group inhibits the complex of TSC1/TSC2 + TBC1D7 by phosphorylation.
IRS1 activates PIK3CA group (PIK3CA, PIK3CD, PIK3CB, PIK3R3, PIK3R1, PIK3R2) by phosphorylation.
PIK3CA group activates Phosphatidylinositol-3,4,5-trisphosphate.
PIK3CA group activates MTOR by phosphorylation.
GRB10 inhibits IGF1R/INSR.
RPS6KB2/RPS6KB1 inhibits IRS1 by phosphorylation.

Genes:
WNT2B (114488825): protein Wnt-2b [K00182]
WNT2 (114508226): protein Wnt-2 [K00182]
WNT3 (114502706): proto-oncogene Wnt-3 [K00312]
WNT3A (114515231): protein Wnt-3a [K00312]
WNT4 (114496757): protein Wnt-4 [K00408]
WNT5A (114501285): protein Wnt-5a isoform X1 [K00444]
WNT5B (114513012): protein Wnt-5b isoform X1 [K00444]
WNT6 (114494424): protein Wnt-6 isoform X1 [K00445]
WNT7A (114490486): protein Wnt-7a isoform X1 [K00572]
WNT7B (114513331): protein Wnt-7b isoform X1 [K00572]
WNT8B (114498019): protein Wnt-8b [K00714]
WNT8A (114510401): protein Wnt-8a [K00714]
PIK3CA (114490993): LOW QUALITY PROTEIN: phosphatidylinositol 4,5-bisphosphate 3-kinase catalytic subunit alpha isoform [K00922; EC 2.7.1.153]
PIK3CD (114497407): phosphatidylinositol 4,5-bisphosphate 3-kinase catalytic subunit delta isoform isoform X1 [K00922; EC 2.7.1.153]
PIK3CB (114501452): phosphatidylinositol 4,5-bisphosphate 3-kinase catalytic subunit beta isoform isoform X1 [K00922; EC 2.7.1.153]
WNT9B (114503816): protein Wnt-9b [K01064]
WNT9A (114515244): protein Wnt-9a isoform X1 [K01064]
PTEN (114497080): phosphatidylinositol 3,4,5-trisphosphate 3-phosphatase and dual-specificity protein phosphatase PTEN [K01110; EC 3.1.3.16, 3.1.3.48, 3.1.3.67]
WNT10A (114495160): LOW QUALITY PROTEIN: protein Wnt-10a [K01357]
WNT10B (114514165): protein Wnt-10b [K01357]
WNT11 (114499625): protein Wnt-11 [K01384]
WNT16 (114507813): protein Wnt-16 [K01558]
ATP6V1H (114501370): V-type H+-transporting ATPase subunit H [K02144]
ATP6V1A (114489695): V-type proton ATPase catalytic subunit A [K02145; EC 7.1.2.2]
ATP6V1B1 (114500672): V-type proton ATPase subunit B, kidney isoform isoform X1 [K02147]
ATP6V1B2 (114502755): V-type proton ATPase subunit B, brain isoform [K02147]
ATP6V1C2 (114499941): V-type H+-transporting ATPase subunit C [K02148]
ATP6V1C1 (114514646): V-type H+-transporting ATPase subunit C [K02148]
ATP6V1D (114492275): V-type H+-transporting ATPase subunit D [K02149]
ATP6V1E2 (114500463): V-type H+-transporting ATPase subunit E [K02150]
ATP6V1E1 (114508618): V-type H+-transporting ATPase subunit E [K02150]
ATP6V1F (114507733): V-type H+-transporting ATPase subunit F [K02151]
ATP6V1G2 (114494461): V-type H+-transporting ATPase subunit G [K02152]
ATP6V1G1 (114498414): V-type H+-transporting ATPase subunit G [K02152]
ATP6V1G3 (114512461): V-type H+-transporting ATPase subunit G [K02152]
FZD2 (114503439): frizzled-2 [K02235]
FZD3 (114503070): frizzled-3 isoform X1 [K02329]
DVL3 (114490455): segment polarity protein dishevelled homolog DVL-3 isoform X3 [K02353]
DVL1 (114497866): segment polarity protein dishevelled homolog DVL-1 isoform X2 [K02353]
DVL2 (114514992): segment polarity protein dishevelled homolog DVL-2 isoform X3 [K02353]
FZD4 (114499235): frizzled-4 [K02354]
FZD8 (114492780): frizzled-8 [K02375]
FZD5 (114495243): frizzled-5 [K02375]
FZD6 (114514729): frizzled-6 [K02376]
FZD7 (114494227): frizzled-7 [K02432]
FZD1 (114507693): frizzled-1 [K02432]
PIK3R3 (114496100): phosphatidylinositol 3-kinase regulatory subunit gamma isoform X1 [K02649]
PIK3R1 (114501063): phosphatidylinositol 3-kinase regulatory subunit alpha isoform X1 [K02649]
PIK3R2 (114502559): phosphatidylinositol 3-kinase regulatory subunit beta [K02649]
PRKCA (114502829): protein kinase C alpha type [K02677; EC 2.7.11.13]
HRAS (114499504): GTPase HRas isoform X2 [K02833]
FZD10 (114489789): frizzled-10 [K02842]
FZD9 (114512526): frizzled-9 [K02842]
114505282: 40S ribosomal protein S6-like [K02991]
LRP5 (114498631): LOW QUALITY PROTEIN: low-density lipoprotein receptor-related protein 5 [K03068]
LRP6 (114513733): low-density lipoprotein receptor-related protein 6 [K03068]
GSK3B (114490568): glycogen synthase kinase-3 beta isoform X1 [K03083; EC 2.7.11.26]
SOS2 (114493440): LOW QUALITY PROTEIN: son of sevenless homolog 2 [K03099]
SOS1 (114499241): son of sevenless homolog 1 isoform X1 [K03099]
TNF (114495334): tumor necrosis factor isoform X1 [K03156]
TNFRSF1A (114514124): tumor necrosis factor receptor superfamily member 1A [K03158]
WNT1 (114512643): proto-oncogene Wnt-1 [K03209]
EIF4B (114514120): eukaryotic translation initiation factor 4B isoform X1 [K03258]
EIF4E (114491727): eukaryotic translation initiation factor 4E [K03259]
EIF4E2 (114494253): eukaryotic translation initiation factor 4E type 2 isoform X2 [K03259]
EIF4E1B (114510367): eukaryotic translation initiation factor 4E type 1B [K03259]
SKP2 (114497743): S-phase kinase-associated protein 2 [K03875]
GRB2 (114503433): growth factor receptor-bound protein 2 [K04364]
BRAF (114507230): serine/threonine-protein kinase B-raf isoform X2 [K04365; EC 2.7.11.1]
RAF1 (114501905): RAF proto-oncogene serine/threonine-protein kinase [K04366; EC 2.7.11.1]
MAP2K1 (114491735): dual specificity mitogen-activated protein kinase kinase 1 isoform X1 [K04368; EC 2.7.12.2]
MAP2K2 (114503388): dual specificity mitogen-activated protein kinase kinase 2 [K04369; EC 2.7.12.2]
LAMTOR3 (114493217): ragulator complex protein LAMTOR3 [K04370]
MAPK3 (114496946): mitogen-activated protein kinase 3 [K04371; EC 2.7.11.24]
MAPK1 (114510156): mitogen-activated protein kinase 1 [K04371; EC 2.7.11.24]
RPS6KA2 (114490089): ribosomal protein S6 kinase alpha-2 isoform X2 [K04373; EC 2.7.11.1]
RPS6KA1 (114496354): ribosomal protein S6 kinase alpha-1 isoform X2 [K04373; EC 2.7.11.1]
RPS6KA6 (114505116): LOW QUALITY PROTEIN: ribosomal protein S6 kinase alpha-6 [K04373; EC 2.7.11.1]
RPS6KA3 (114505441): ribosomal protein S6 kinase alpha-3 isoform X1 [K04373; EC 2.7.11.1]
AKT1 (114492688): RAC-alpha serine/threonine-protein kinase [K04456; EC 2.7.11.1]
AKT2 (114510957): RAC-beta serine/threonine-protein kinase [K04456; EC 2.7.11.1]
AKT3 (114512350): RAC-gamma serine/threonine-protein kinase [K04456; EC 2.7.11.1]
CHUK (114496345): inhibitor of nuclear factor kappa-B kinase subunit alpha isoform X1 [K04467; EC 2.7.11.10]
RHOA (114501483): transforming protein RhoA [K04513]
114502952: transforming protein RhoA-like [K04513]
INS (114500824): insulin [K04526]
INSR (114509225): LOW QUALITY PROTEIN: insulin receptor [K04527; EC 2.7.10.1]
RPS6KB2 (114499422): ribosomal protein S6 kinase beta-2 [K04688; EC 2.7.11.1]
RPS6KB1 (114502684): ribosomal protein S6 kinase beta-1 isoform X1 [K04688; EC 2.7.11.1]
IGF1R (114488551): insulin-like growth factor 1 receptor isoform X2 [K05087; EC 2.7.10.1]
IGF1 (114513472): insulin-like growth factor I isoform X1 [K05459]
PDPK1 (114495251): 3-phosphoinositide-dependent protein kinase 1 isoform X1 [K06276; EC 2.7.11.1]
114499141: 4F2 cell-surface antigen heavy chain-like [K06519]
114499411: 4F2 cell-surface antigen heavy chain-like isoform X1 [K06519]
PRKAA2 (114497366): 5'-AMP-activated protein kinase catalytic subunit alpha-2 [K07198; EC 2.7.11.31]
PRKAA1 (114500636): 5'-AMP-activated protein kinase catalytic subunit alpha-1 isoform X1 [K07198; EC 2.7.11.31]
MTOR (114496034): serine/threonine-protein kinase mTOR [K07203; EC 2.7.11.1]
RPTOR (114502272): regulatory-associated protein of mTOR [K07204]
EIF4EBP1 (114508926): eukaryotic translation initiation factor 4E-binding protein 1 [K07205]
TSC1 (114502990): LOW QUALITY PROTEIN: hamartin [K07206]
TSC2 (114509258): tuberin isoform X7 [K07207]
RHEB (114507715): GTP-binding protein Rheb [K07208]
IKBKB (114508493): inhibitor of nuclear factor kappa-B kinase subunit beta isoform X1 [K07209; EC 2.7.11.10]
STK11 (114504186): serine/threonine-protein kinase STK11 isoform X2 [K07298; EC 2.7.11.1]
KRAS (114512682): GTPase KRas isoform X1 [K07827]
NRAS (114489186): GTPase NRas [K07828]
MLST8 (114498939): target of rapamycin complex subunit LST8 [K08266]
RICTOR (114491995): rapamycin-insensitive companion of mTOR [K08267]
ULK2 (114515150): serine/threonine-protein kinase ULK2 isoform X1 [K08269; EC 2.7.11.1]
DDIT4 (114496737): DNA-damage-inducible transcript 4 [K08270]
STRADA (114502698): STE20-related kinase adapter protein alpha isoform X1 [K08271]
CAB39 (114494472): calcium-binding protein 39 [K08272]
CAB39L (114508420): LOW QUALITY PROTEIN: calcium-binding protein 39-like [K08272]
FLCN (114515116): folliculin [K09594]
CLIP1 (114509343): CAP-Gly domain-containing linker protein 1 [K10421]
TELO2 (114512856): telomere length regulation protein [K11137]
SGK1 (114494180): serine/threonine-protein kinase Sgk1 isoform X1 [K13302; EC 2.7.11.1]
SLC7A5 (114488108): solute carrier family 7 (L-type amino acid transporter), member 5 [K13780]
114489679: LOW QUALITY PROTEIN: protein SEC13 homolog [K14004]
SEC13 (114502000): protein SEC13 homolog [K14004]
SEH1L (114506563): LOW QUALITY PROTEIN: nucleoporin SEH1 [K14299]
SLC38A9 (114502781): solute carrier family 38 (sodium-coupled neutral amino acid transporter), member 9 [K14995]
RNF152 (114506581): E3 ubiquitin-protein ligase RNF152 [K15705; EC 2.3.2.27]
LPIN1 (114500311): phosphatidate phosphatase LPIN1 isoform X3 [K15728; EC 3.1.3.4]
LPIN2 (114506322): LOW QUALITY PROTEIN: phosphatidate phosphatase LPIN2 [K15728; EC 3.1.3.4]
LPIN3 (114506853): phosphatidate phosphatase LPIN3 isoform X1 [K15728; EC 3.1.3.4]
IRS1 (114494358): insulin receptor substrate 1 [K16172]
AKT1S1 (114511038): proline-rich AKT1 substrate 1 isoform X1 [K16184]
RRAGA (114497292): Ras-related GTP-binding protein A/B [K16185]
114504079: Ras-related GTP-binding protein A/B [K16185]
RRAGB (114504570): Ras-related GTP-binding protein A/B [K16185]
RRAGD (114494407): Ras-related GTP-binding protein C/D [K16186]
RRAGC (114496115): Ras-related GTP-binding protein C/D [K16186]
LAMTOR5 (114489064): ragulator complex protein LAMTOR5 [K16344]
STRADB (114494294): STE20-related kinase adapter protein beta isoform X1 [K17532]
PRKCB (114494685): LOW QUALITY PROTEIN: protein kinase C beta type [K19662; EC 2.7.11.13]
PRKCG (114511158): protein kinase C gamma type [K19663; EC 2.7.11.13]
GRB10 (114507582): growth factor receptor-bound protein 10 [K20064]
SESN2 (114497512): sestrin 2 [K20394]
TBC1D7 (114496517): TBC1 domain family member 7 [K20396]
LAMTOR1 (114498644): ragulator complex protein LAMTOR1 [K20397]
LAMTOR2 (114488760): ragulator complex protein LAMTOR2 [K20398]
LAMTOR4 (114498738): ragulator complex protein LAMTOR4 [K20399]
FNIP1 (114509247): folliculin-interacting protein 1 [K20400]
FNIP2 (114502423): folliculin-interacting protein 2 [K20401]
DEPTOR (114514725): DEP domain-containing mTOR-interacting protein [K20402]
TTI1 (114506852): TELO2-interacting protein 1 [K20403]
DEPDC5 (114509238): SEA/GATOR complex protein SEA1/DEPDC5 [K20404]
NPRL2 (114501420): nitrogen permease regulator 2 [K20405]
NPRL3 (114498981): nitrogen permease regulator 3 [K20406]
MIOS (114507547): SEA/GATOR complex protein SEA4/MIOS [K20407]
WDR24 (114501872): SEA/GATOR complex protein SEA2/WDR24 [K20408]
WDR59 (114488120): SEA/GATOR complex protein SEA3/WDR59 [K20409]
MAPKAP1 (114494379): target of rapamycin complex 2 subunit MAPKAP1/AVO1 [K20410]
PRR5L (114499915): proline-rich protein 5 [K20411]
PRR5 (114513097): proline-rich protein 5 [K20411]
ULK1 (114489729): serine/threonine-protein kinase ULK1 isoform X1 [K21357; EC 2.7.11.1]
CASTOR1 (114509344): cytosolic arginine sensor for mTORC1 subunit 1 [K23080]
CASTOR2 (114499517): cytosolic arginine sensor for mTORC1 subunit 2 [K23081]
